Organism: Bifidobacterium eulemuris. Proteins placed by automatic annotation (unreviewed entries).

Sub-pathway: dUMP from dCTP
Step 1 of 1: dCTP deaminase (dUMP-forming) (EC 3.5.4.30). Genes: dcd (BE0216_07875, A0A261FZJ9)
  dCTP + 2 H2O = dUMP + NH4(+) + diphosphate [RHEA:19205]

Sub-pathway: dUMP from dCTP (dUTP route)
Step 2 of 2: dUTP diphosphatase (EC 3.6.1.23). Genes: dut (BE0216_00205, A0A261G8K8)
  dUTP + H2O = dUMP + diphosphate + H(+) [RHEA:10248]

Pathway: dUMP biosynthesis (pyrimidine metabolism) in Bifidobacterium eulemuris.
